# Folate transport and metabolism - Pelolinea submarina
KEGG pathway psub04981
Organism: Pelolinea submarina (Prokaryotes > Bacteria > Chloroflexota > Pelolinea)
The steps and any description are KEGG's general ones. This genome's genes are matched to them by orthology.
Class: Organismal Systems > Digestive system

Genes:
* Pelsub_P1682: 5-methyltetrahydrofolate--homocysteine methyltransferase [K00548; EC 2.1.1.13]
* Pelsub_P2627: 5-methyltetrahydrofolate--homocysteine methyltransferase [K00548; EC 2.1.1.13]
* Pelsub_P1624: glycine hydroxymethyltransferase [K00600; EC 2.1.2.1]
